MapMan bin: Lipid metabolism > fatty acid biosynthesis > acetyl-CoA generation > plastidial pyruvate dehydrogenase complex > dihydrolipoamide acetyltransferase component E2
Species: Vaccinium macrocarpon
Database: MapMan bin assignment (PLAZA 5.0)
Identifier: 5.1.2.2.2
Parent bin: Lipid metabolism > fatty acid biosynthesis > acetyl-CoA generation > plastidial pyruvate dehydrogenase complex

Genes assigned to this bin (2):
- vmacro00776
- vmacro10550
